Glycolysis in Candidatus Aquarickettsia rohweri

Class: Carbohydrate degradation. Proteins placed by automatic annotation (unreviewed entries).

Sub-pathway: D-glyceraldehyde 3-phosphate from glycerone phosphate
Step 1 of 1: triose-phosphate isomerase (EC 5.3.1.1). Genes: tpiA (EIC27_03350, A0A429XLF8)
  D-glyceraldehyde 3-phosphate = dihydroxyacetone phosphate [RHEA:18585]

Sub-pathway: pyruvate from D-glyceraldehyde 3-phosphate
Step 2 of 5: phosphoglycerate kinase (EC 2.7.2.3). Genes: pgk (EIC27_00555, A0A429XV25)
  (2R)-3-phosphoglycerate + ATP = (2R)-3-phospho-glyceroyl phosphate + ADP [RHEA:14801]
Step 3 of 5: phosphoglycerate mutase (2,3-diphosphoglycerate-dependent) (EC 5.4.2.11); phosphoglycerate mutase (2,3-diphosphoglycerate-independent) (EC 5.4.2.12). Genes: gpmI (EIC27_00445, A0A429XVA2)
  (2R)-2-phosphoglycerate = (2R)-3-phosphoglycerate [RHEA:15901]
Step 4 of 5: phosphopyruvate hydratase (EC 4.2.1.11). Genes: eno (EIC27_06295, A0A429XEH9)
  (2R)-2-phosphoglycerate = phosphoenolpyruvate + H2O [RHEA:10164]
